One subsystem of 2763644.3 (emmamglass/ProbioticsAndWomensHealth), a genome-scale metabolic model of Zhenpiania hominis: 16 reactions and 12 genes.
The model file names no subsystems; reactions are grouped by the subsystem or pathway that their identifiers have in BiGG, VMH, KEGG or MetaCyc, so a group may be only a fragment of its pathway.
The model names genes by KEGG entries, such as lacy:A4V08_20845. These are probably homologs, not this organism's own genes.

1. 5-Formyltetrahydrofolate Cyclo-Ligase, EC 6.3.3.2
   5-Formyltetrahydrofolate + ATP => 5-10-Methenyltetrahydrofolate + ADP + Phosphate  (cytosol)
   Genes: lacy:A4V08_20845 or rum:CK1_06990

2. 5-Formiminotetrahydrofolate ammonia-lyase (cyclizing), EC 4.3.1.4
   5-Formiminotetrahydrofolate + 2 H+ <=> NH3 + 5-10-Methenyltetrahydrofolate  (cytosol)
   Genes: ttr:Tter_0694

3. Methenyltetrahydrofolate Cyclohydrolase, EC 3.5.4.9
   H+ + 10-Formyltetrahydrofolate <=> H2O + 5-10-Methenyltetrahydrofolate  (cytosol)
   Genes: blau:DQQ01_09680

4. Methylenetetrahydrofolate Dehydrogenase (Nadp+), EC 1.5.1.5
   NADPH + 5-10-Methenyltetrahydrofolate <=> NADP + 5-10-Methylenetetrahydrofolate  (cytosol)
   Genes: blau:DQQ01_09680

5. 5-Methyltetrahydrofolate:Nad+ Oxidoreductase, EC 1.5.1.20
   NADH + H+ + 5-10-Methylenetetrahydrofolate <=> NAD + 5-Methyltetrahydrofolate  (cytosol)
   Genes: gpa:GPA_07170 or hsd:SD1D_0249

6. 5,10-methylenetetrahydrofolate reductase (FADH)-(NADP), EC 1.5.1.20
   NADPH + H+ + 5-10-Methylenetetrahydrofolate <=> NADP + 5-Methyltetrahydrofolate  (cytosol)
   Genes: gpa:GPA_07170 or hsd:SD1D_0249

7. N2-Formyl-N1-(5-phospho-D-ribosyl)glycinamide formyltransferase, EC 2.1.2.2
   2 H+ + Tetrahydrofolate + N-Formyl-GAR <=> H2O + 5-10-Methenyltetrahydrofolate + GAR  (cytosol)
   Genes: abut:Ami103574_15260

8. 5-Formyltetrahydrofolate:L-glutamate N-formiminotransferase, EC 2.1.2.5
   L-Glutamate + 5-Formyltetrahydrofolate => N-Formyl-L-glutamate + H+ + Tetrahydrofolate  (cytosol)
   Genes: ttr:Tter_0694

9. 5,6,7,8-Tetrahydrofolate:Nadp+ Oxidoreductase, EC 1.5.1.3
   2 NADPH + Folate + 2 H+ <=> 2 NADP + Tetrahydrofolate  (cytosol)
   Genes: amij:EQM06_10075

10. 5,6,7,8-tetrahydrofolate:NADP+ oxidoreductase, EC 1.5.1.3
   NADP + Tetrahydrofolate <=> NADPH + H+ + Dihydrofolate  (cytosol)
   Genes: amij:EQM06_10075

11. Dihydrofolate:NAD+ oxidoreductase, EC 1.5.1.3
   Dihydrofolate + NAD <=> NADH + H+ + Folate  (cytosol)
   Genes: amij:EQM06_10075

12. 5,6,7,8-Tetrahydrofolate:NAD+ oxidoreductase, EC 1.5.1.3
   2 NAD + Tetrahydrofolate <=> 2 NADH + 2 H+ + Folate  (cytosol)
   Genes: amij:EQM06_10075

13. Dihydrofolate:NADP+ oxidoreductase, EC 1.5.1.3
   NADP + Dihydrofolate <=> NADPH + H+ + Folate  (cytosol)
   Genes: amij:EQM06_10075

14. 5,6,7,8-Tetrahydrofolate:NAD+ oxidoreductase, EC 1.5.1.3
   NADH + H+ + Dihydrofolate <=> NAD + Tetrahydrofolate  (cytosol)
   Genes: amij:EQM06_10075

15. 10-Formyltetrahydrofolate:L-methionyl-tRNA N-formyltransferase, EC 2.1.2.9
   10-Formyltetrahydrofolate + L-Methionyl-tRNA <=> N-Formylmethionyl-tRNA + H+ + Tetrahydrofolate  (cytosol)
   Genes: srb:P148_SR1C001G0826 or amij:EQM06_08025 or thef:E1B22_08265

16. Formate--Tetrahydrofolate Ligase, EC 6.3.4.3
   ATP + Formate + Tetrahydrofolate <=> ADP + Phosphate + 10-Formyltetrahydrofolate  (cytosol)
   Genes: amij:EQM06_03640

Genes: amij:EQM06_10075, lacy:A4V08_20845, rum:CK1_06990, ttr:Tter_0694, srb:P148_SR1C001G0826, amij:EQM06_08025, thef:E1B22_08265, gpa:GPA_07170, hsd:SD1D_0249, blau:DQQ01_09680, abut:Ami103574_15260, amij:EQM06_03640

Subsystem: One carbon pool by folate